Pathway: Chlorocyclohexane and chlorobenzene degradation - Pendulispora albinea
KEGG pathway palj00361
Organism: Pendulispora albinea (Prokaryotes > Bacteria > Myxococcota > Pendulispora)
Derived from the reference map by orthology, which does not show that the pathway is active here.
Only part of this genome's gene assignments is listed here.
Class: Metabolism > Xenobiotics biodegradation and metabolism

Reactions
  2,5-Dichloro-carboxymethylenebut-2-en-4-olide => 2,5-Dichloro-4-oxohex-2-enedioate. 2,5-Dichloro-carboxymethylenebut-2-en-4-olide + H2O <=> 2,5-Dichloro-4-oxohex-2-enedioate (R06835, EC 3.1.1.45). Catalysed by carboxymethylenebutenolidase: LZC94_27050.
  cis-2-Chloro-4-carboxymethylenebut-2-en-1,4-olide => 2-Chloromaleylacetate. cis-2-Chloro-4-carboxymethylenebut-2-en-1,4-olide + H2O <=> 2-Chloromaleylacetate (R05511, EC 3.1.1.45). Catalysed by carboxymethylenebutenolidase: LZC94_27050.
  trans-4-Carboxymethylenebut-2-en-4-olide => 2-Maleylacetate. trans-4-Carboxymethylenebut-2-en-4-olide + H2O <=> 2-Maleylacetate (R06838, EC 3.1.1.45). Catalysed by carboxymethylenebutenolidase: LZC94_27050.
  cis-4-Carboxymethylenebut-2-en-4-olide => 2-Maleylacetate. cis-4-Carboxymethylenebut-2-en-4-olide + H2O <=> 2-Maleylacetate (R03893, EC 3.1.1.45). Catalysed by carboxymethylenebutenolidase: LZC94_27050.
  Protoanemonin => cis-Acetylacrylate. Protoanemonin + H2O <=> cis-Acetylacrylate (R05510, EC 3.1.1.45). Catalysed by carboxymethylenebutenolidase: LZC94_27050.
  2,3,5-Trichlorodienelactone => 2,3,5-Trichloromaleylacetate. 2,3,5-Trichlorodienelactone + H2O <=> 2,3,5-Trichloromaleylacetate (R09136, EC 3.1.1.45). Catalysed by carboxymethylenebutenolidase: LZC94_27050.
